UMP biosynthesis via salvage pathway in Geodermatophilus obscurus DSM 43160

Class: Pyrimidine metabolism. Proteins placed by automatic annotation (unreviewed entries).

Sub-pathway: UMP from uracil
Step 1 of 1: uracil phosphoribosyltransferase (EC 2.4.2.9). Genes: Gobs_4386 (D2SG74)
  UMP + diphosphate = 5-phospho-alpha-D-ribose 1-diphosphate + uracil [RHEA:13017]
